Purine metabolism - Azospirillum brasilense Az39
KEGG pathway abq00230
Organism: Azospirillum brasilense Az39 (Prokaryotes > Bacteria > Alphaproteobacteria > Azospirillum)
Derived from the reference map by orthology, which does not show that the pathway is active here.
Class: Metabolism > Nucleotide metabolism

De novo purine biosynthesis, PRPP + glutamine => IMP (module M00048, complete in this genome):
(1) 5-Phospho-alpha-D-ribose 1-diphosphate + L-Glutamine => 5-Phosphoribosylamine. 5-Phosphoribosylamine + Diphosphate + L-Glutamate <=> L-Glutamine + 5-Phospho-alpha-D-ribose 1-diphosphate + H2O (R01072, EC 2.4.2.14). Catalysed by amidophosphoribosyltransferase: ABAZ39_06215.
(2) 5-Phosphoribosylamine => 5'-Phosphoribosylglycinamide. ATP + 5-Phosphoribosylamine + Glycine <=> ADP + Orthophosphate + 5'-Phosphoribosylglycinamide (R04144, EC 6.3.4.13). Catalysed by phosphoribosylamine---glycine ligase: ABAZ39_11050.
(3) 5'-Phosphoribosylglycinamide => 5'-Phosphoribosyl-N-formylglycinamide. 10-Formyltetrahydrofolate + 5'-Phosphoribosylglycinamide <=> Tetrahydrofolate + 5'-Phosphoribosyl-N-formylglycinamide (R04325, EC 2.1.2.2). Catalysed by phosphoribosylglycinamide formyltransferase 1: ABAZ39_19605. Alternatively: Formate + ATP + 5'-Phosphoribosylglycinamide <=> ADP + Orthophosphate + 5'-Phosphoribosyl-N-formylglycinamide (R06974, EC 6.3.1.21). Catalysed by phosphoribosylglycinamide formyltransferase 2: purT (ABAZ39_30475).
(4) 5'-Phosphoribosyl-N-formylglycinamide => 2-(Formamido)-N1-(5'-phosphoribosyl)acetamidine. ATP + 5'-Phosphoribosyl-N-formylglycinamide + L-Glutamine + H2O <=> ADP + Orthophosphate + 2-(Formamido)-N1-(5'-phosphoribosyl)acetamidine + L-Glutamate (R04463, EC 6.3.5.3). Catalysed by phosphoribosylformylglycinamidine synthase subunit PurS: ABAZ39_11155; phosphoribosylformylglycinamidine synthase subunit PurQ / glutaminase: ABAZ39_11180; phosphoribosylformylglycinamidine synthase subunit PurL: ABAZ39_11185.
(5) 2-(Formamido)-N1-(5'-phosphoribosyl)acetamidine => Aminoimidazole ribotide. ATP + 2-(Formamido)-N1-(5'-phosphoribosyl)acetamidine <=> ADP + Orthophosphate + Aminoimidazole ribotide (R04208, EC 6.3.3.1). Catalysed by phosphoribosylformylglycinamidine cyclo-ligase: ABAZ39_19600.
(6) Aminoimidazole ribotide => 5-Carboxyamino-1-(5-phospho-D-ribosyl)imidazole. ATP + Aminoimidazole ribotide + HCO3- <=> ADP + Orthophosphate + 5-Carboxyamino-1-(5-phospho-D-ribosyl)imidazole (R07404, EC 6.3.4.18). Catalysed by 5-(carboxyamino)imidazole ribonucleotide synthase: ABAZ39_09395.
(7) 5-Carboxyamino-1-(5-phospho-D-ribosyl)imidazole <=> 1-(5-Phospho-D-ribosyl)-5-amino-4-imidazolecarboxylate (R07405, EC 5.4.99.18). Catalysed by 5-(carboxyamino)imidazole ribonucleotide mutase: purE (ABAZ39_09390).
(8) 1-(5-Phospho-D-ribosyl)-5-amino-4-imidazolecarboxylate <=> 1-(5'-Phosphoribosyl)-5-amino-4-(N-succinocarboxamide)-imidazole. ATP + 1-(5-Phospho-D-ribosyl)-5-amino-4-imidazolecarboxylate + L-Aspartate <=> ADP + Orthophosphate + 1-(5'-Phosphoribosyl)-5-amino-4-(N-succinocarboxamide)-imidazole (R04591, EC 6.3.2.6). Catalysed by phosphoribosylaminoimidazole-succinocarboxamide synthase: ABAZ39_11150, ABAZ39_21500.
(9) 1-(5'-Phosphoribosyl)-5-amino-4-(N-succinocarboxamide)-imidazole <=> 1-(5'-Phosphoribosyl)-5-amino-4-imidazolecarboxamide. 1-(5'-Phosphoribosyl)-5-amino-4-(N-succinocarboxamide)-imidazole <=> Fumarate + 1-(5'-Phosphoribosyl)-5-amino-4-imidazolecarboxamide (R04559, EC 4.3.2.2). Catalysed by adenylosuccinate lyase: ABAZ39_11135.
(10) 1-(5'-Phosphoribosyl)-5-amino-4-imidazolecarboxamide => 1-(5'-Phosphoribosyl)-5-formamido-4-imidazolecarboxamide. 10-Formyltetrahydrofolate + 1-(5'-Phosphoribosyl)-5-amino-4-imidazolecarboxamide <=> Tetrahydrofolate + 1-(5'-Phosphoribosyl)-5-formamido-4-imidazolecarboxamide (R04560, EC 2.1.2.3). Catalysed by phosphoribosylaminoimidazolecarboxamide formyltransferase / IMP cyclohydrolase: purH (ABAZ39_12755).
(11) 1-(5'-Phosphoribosyl)-5-formamido-4-imidazolecarboxamide <=> IMP. IMP + H2O <=> 1-(5'-Phosphoribosyl)-5-formamido-4-imidazolecarboxamide (R01127, EC 3.5.4.10). Catalysed by phosphoribosylaminoimidazolecarboxamide formyltransferase / IMP cyclohydrolase: purH.

Adenine ribonucleotide degradation, AMP => Urate (module M00958, complete in this genome):
(1) AMP => IMP. Reaction R00181. No gene is listed for this step.
(2) IMP => Inosine. IMP + H2O <=> Inosine + Orthophosphate (R01126, EC 3.1.3.5). Catalysed by 5'/3'-nucleotidase: ABAZ39_16735; 5'-nucleotidase / UDP-sugar diphosphatase: ABAZ39_06415, ABAZ39_15280.
(3) From the substrate of step 1: AMP => Adenosine. AMP + H2O <=> Adenosine + Orthophosphate (R00183, EC 3.1.3.5). Catalysed by 5'/3'-nucleotidase: ABAZ39_16735; 5'-nucleotidase / UDP-sugar diphosphatase: ABAZ39_06415, ABAZ39_15280.
(4) Adenosine => Inosine. Adenosine + H2O <=> Inosine + Ammonia (R01560, EC 3.5.4.4). Catalysed by purine-nucleoside/S-methyl-5'-thioadenosine phosphorylase / adenosine deaminase: ABAZ39_31545.
(5) Inosine <=> Hypoxanthine. Inosine + Orthophosphate <=> Hypoxanthine + alpha-D-Ribose 1-phosphate (R01863, EC 2.4.2.1). Catalysed by purine-nucleoside phosphorylase: ABAZ39_08915; purine-nucleoside/S-methyl-5'-thioadenosine phosphorylase / adenosine deaminase: ABAZ39_31545.
(6) Hypoxanthine => Xanthine. Hypoxanthine + NAD+ + H2O <=> Xanthine + NADH + H+ (R01768, EC 1.17.1.4). Catalysed by xanthine dehydrogenase YagR molybdenum-binding subunit: ABAZ39_19105, ABAZ39_21025, ABAZ39_27660; xanthine dehydrogenase YagS FAD-binding subunit: ABAZ39_19100, ABAZ39_21020, ABAZ39_27655; xanthine dehydrogenase small subunit: ABAZ39_07475; xanthine dehydrogenase large subunit: ABAZ39_07470; xanthine dehydrogenase YagT iron-sulfur-binding subunit: ABAZ39_19095, ABAZ39_21015, ABAZ39_27650.
(7) Xanthine => Urate. Xanthine + NAD+ + H2O <=> Urate + NADH + H+ (R02103, EC 1.17.1.4). Catalysed by xanthine dehydrogenase YagR molybdenum-binding subunit: ABAZ39_19105, ABAZ39_21025, ABAZ39_27660; xanthine dehydrogenase YagS FAD-binding subunit: ABAZ39_19100, ABAZ39_21020, ABAZ39_27655; xanthine dehydrogenase small subunit: ABAZ39_07475; xanthine dehydrogenase large subunit: ABAZ39_07470; xanthine dehydrogenase YagT iron-sulfur-binding subunit: ABAZ39_19095, ABAZ39_21015, ABAZ39_27650.

Guanine ribonucleotide biosynthesis, IMP => GDP,GTP (module M00050, complete in this genome):
(1) IMP => Xanthosine 5'-phosphate. IMP + NAD+ + H2O <=> Xanthosine 5'-phosphate + NADH + H+ (R01130, EC 1.1.1.205). Catalysed by IMP dehydrogenase: ABAZ39_18835.
(2) Xanthosine 5'-phosphate => GMP. ATP + Xanthosine 5'-phosphate + Ammonia <=> AMP + Diphosphate + GMP (R01230, EC 6.3.5.2). Catalysed by GMP synthase (glutamine-hydrolysing): ABAZ39_06420, guaA (ABAZ39_18790), ABAZ39_22775. Alternatively: ATP + Xanthosine 5'-phosphate + L-Glutamine + H2O <=> AMP + Diphosphate + GMP + L-Glutamate (R01231, EC 6.3.5.2). Catalysed by GMP synthase (glutamine-hydrolysing): ABAZ39_06420, guaA, ABAZ39_22775.
(3) GMP <=> GDP. ATP + GMP <=> ADP + GDP (R00332, EC 2.7.4.8). Catalysed by guanylate kinase: ABAZ39_19650.
(4) GDP <=> GTP. ATP + GDP <=> ADP + GTP (R00330, EC 2.7.4.6). Catalysed by nucleoside-diphosphate kinase: ndk (ABAZ39_19620).

Adenine ribonucleotide biosynthesis, IMP => ADP,ATP (module M00049, complete in this genome):
(1) IMP => N6-(1,2-Dicarboxyethyl)-AMP. GTP + IMP + L-Aspartate <=> GDP + Orthophosphate + N6-(1,2-Dicarboxyethyl)-AMP (R01135, EC 6.3.4.4). Catalysed by adenylosuccinate synthase: ABAZ39_04430.
(2) N6-(1,2-Dicarboxyethyl)-AMP => AMP. N6-(1,2-Dicarboxyethyl)-AMP <=> Fumarate + AMP (R01083, EC 4.3.2.2). Catalysed by adenylosuccinate lyase: ABAZ39_11135.
(3) AMP <=> ADP. ATP + AMP <=> 2 ADP (R00127, EC 2.7.4.3). Catalysed by adenylate kinase: ABAZ39_03735.
(4) ADP <=> ATP. ATP + NDP <=> ADP + Nucleoside triphosphate (R00331, EC 2.7.4.6). Catalysed by nucleoside-diphosphate kinase: ndk.

Deoxyribonucleotide biosynthesis, ADP/GDP/CDP/UDP => dATP/dGTP/dCTP/dUTP (module M00053, complete in this genome):
(1) ADP => dADP. dADP + Thioredoxin disulfide + H2O <=> Thioredoxin + ADP (R02017, EC 1.17.4.1). Catalysed by ribonucleoside-diphosphate reductase alpha chain: ABAZ39_10450, ABAZ39_22760; ribonucleoside-diphosphate reductase beta chain: ABAZ39_16240.
(2) dADP <=> dATP. ATP + dADP <=> ADP + dATP (R01137, EC 2.7.4.6). Catalysed by nucleoside-diphosphate kinase: ndk.
(3) New starting compound: GDP => dGDP. dGDP + Thioredoxin disulfide + H2O <=> GDP + Thioredoxin (R02019, EC 1.17.4.1). Catalysed by ribonucleoside-diphosphate reductase alpha chain: ABAZ39_10450, ABAZ39_22760; ribonucleoside-diphosphate reductase beta chain: ABAZ39_16240.
(4) dGDP <=> dGTP. ATP + dGDP <=> ADP + dGTP (R01857, EC 2.7.4.6). Catalysed by nucleoside-diphosphate kinase: ndk.
(5) New starting compound: CDP => dCDP. dCDP + Thioredoxin disulfide + H2O <=> Thioredoxin + CDP (R02024, EC 1.17.4.1). Catalysed by ribonucleoside-diphosphate reductase alpha chain: ABAZ39_10450, ABAZ39_22760; ribonucleoside-diphosphate reductase beta chain: ABAZ39_16240.
(6) dCDP => dCTP. ATP + dCDP <=> ADP + dCTP (R02326, EC 2.7.4.6). Catalysed by nucleoside-diphosphate kinase: ndk.
(7) New starting compound: UDP => dUDP. dUDP + Thioredoxin disulfide + H2O <=> Thioredoxin + UDP (R02018, EC 1.17.4.1). Catalysed by ribonucleoside-diphosphate reductase alpha chain: ABAZ39_10450, ABAZ39_22760; ribonucleoside-diphosphate reductase beta chain: ABAZ39_16240.
(8) dUDP => dUTP. ATP + dUDP <=> ADP + dUTP (R02331, EC 2.7.4.6). Catalysed by nucleoside-diphosphate kinase: ndk.

Guanine ribonucleotide degradation, GMP => Urate (module M00959, complete in this genome):
(1) GMP => Guanosine. GMP + H2O <=> Guanosine + Orthophosphate (R01227, EC 3.1.3.5). Catalysed by 5'/3'-nucleotidase: ABAZ39_16735; 5'-nucleotidase / UDP-sugar diphosphatase: ABAZ39_06415, ABAZ39_15280.
(2) Guanosine <=> Guanine. Guanosine + Orthophosphate <=> Guanine + alpha-D-Ribose 1-phosphate (R02147, EC 2.4.2.1). Catalysed by purine-nucleoside phosphorylase: ABAZ39_08915; purine-nucleoside/S-methyl-5'-thioadenosine phosphorylase / adenosine deaminase: ABAZ39_31545.
(3) Guanine => Xanthine. Guanine + H2O <=> Xanthine + Ammonia (R01676, EC 3.5.4.3). Catalysed by guanine deaminase: ABAZ39_10420.
(4) Xanthine => Urate. Reaction R02103 (ABAZ39_19105, ABAZ39_21025, ABAZ39_27660, ABAZ39_19100, ABAZ39_21020, ABAZ39_27655, ABAZ39_07475, ABAZ39_07470, ABAZ39_19095, ABAZ39_21015, ABAZ39_27650), as in step 7 of module M00958.

Purine degradation, xanthine => urea (module M00546, partly present):
(1) Xanthine => Urate. Reaction R02103 (ABAZ39_19105, ABAZ39_21025, ABAZ39_27660, ABAZ39_19100, ABAZ39_21020, ABAZ39_27655, ABAZ39_07475, ABAZ39_07470, ABAZ39_19095, ABAZ39_21015, ABAZ39_27650), as in step 7 of module M00958.
(2) Urate => 5-Hydroxyisourate. Urate + NADH + H+ + Oxygen <=> 5-Hydroxyisourate + NAD+ + H2O (R09514, EC 1.14.13.113). Catalysed by FAD-dependent urate hydroxylase: ABAZ39_29505.
(3) 5-Hydroxyisourate => 5-Hydroxy-2-oxo-4-ureido-2,5-dihydro-1H-imidazole-5-carboxylate. 5-Hydroxyisourate + H2O <=> 5-Hydroxy-2-oxo-4-ureido-2,5-dihydro-1H-imidazole-5-carboxylate (R06601, EC 3.5.2.17). Catalysed by 5-hydroxyisourate hydrolase: ABAZ39_15765, ABAZ39_23925.
(4) 5-Hydroxy-2-oxo-4-ureido-2,5-dihydro-1H-imidazole-5-carboxylate => (S)-Allantoin. Reaction R06604. No gene is listed for this step.
(5) (S)-Allantoin <=> Allantoate. (S)-Allantoin + H2O <=> Allantoate (R02425, EC 3.5.2.5). Catalysed by allantoinase: ABAZ39_12420.
(6) Allantoate <=> Urea. Reaction R02422. No gene is listed for this step.

Further reactions:
* D-Ribose 5-phosphate => 5-Phospho-alpha-D-ribose 1-diphosphate. ATP + D-Ribose 5-phosphate <=> AMP + 5-Phospho-alpha-D-ribose 1-diphosphate (R01049, EC 2.7.6.1). Catalysed by ribose-phosphate pyrophosphokinase: ABAZ39_08565, ABAZ39_31555.
* 1-(5'-Phosphoribosyl)-5-amino-4-imidazolecarboxamide <=> 5-Amino-4-imidazolecarboxyamide. 1-(5'-Phosphoribosyl)-5-amino-4-imidazolecarboxamide + Diphosphate <=> 5-Amino-4-imidazolecarboxyamide + 5-Phospho-alpha-D-ribose 1-diphosphate (R04378, EC 2.4.2.7). Catalysed by adenine phosphoribosyltransferase: ABAZ39_18340.
* AMP => Adenine. AMP + H2O <=> Adenine + D-Ribose 5-phosphate (R00182, EC 3.2.2.4). Catalysed by AMP nucleosidase: ABAZ39_12405.
* Adenine => Hypoxanthine. Adenine + H2O <=> Hypoxanthine + Ammonia (R01244, EC 3.5.4.2). Catalysed by adenine deaminase: ABAZ39_22010.
* Adenine <=> Deoxyadenosine. Deoxyadenosine + Orthophosphate <=> Adenine + 2-Deoxy-D-ribose 1-phosphate (R02557, EC 2.4.2.1). Catalysed by purine-nucleoside phosphorylase: ABAZ39_08915.
* dAMP <=> dADP. ATP + dAMP <=> ADP + dADP (R01547, EC 2.7.4.3). Catalysed by adenylate kinase: ABAZ39_03735.
* dAMP <=> Deoxyadenosine. dAMP + H2O <=> Deoxyadenosine + Orthophosphate (R02088, EC 3.1.3.5, 3.1.3.89). Catalysed by 5'/3'-nucleotidase: ABAZ39_16735; 5'-nucleotidase: ABAZ39_20200; 5'-nucleotidase / UDP-sugar diphosphatase: ABAZ39_06415, ABAZ39_15280.
* Deoxyinosine <=> Hypoxanthine. Deoxyinosine + Orthophosphate <=> Hypoxanthine + 2-Deoxy-D-ribose 1-phosphate (R02748, EC 2.4.2.1). Catalysed by purine-nucleoside phosphorylase: ABAZ39_08915.
* AMP <=> Adenine. AMP + Diphosphate <=> Adenine + 5-Phospho-alpha-D-ribose 1-diphosphate (R00190, EC 2.4.2.7). Catalysed by adenine phosphoribosyltransferase: ABAZ39_18340.
* Adenosine <=> Adenine. Adenosine + Orthophosphate <=> Adenine + alpha-D-Ribose 1-phosphate (R01561, EC 2.4.2.1). Catalysed by purine-nucleoside phosphorylase: ABAZ39_08915; purine-nucleoside/S-methyl-5'-thioadenosine phosphorylase / adenosine deaminase: ABAZ39_31545.
* Xanthine => Xanthosine 5'-phosphate. Xanthosine 5'-phosphate + Diphosphate <=> Xanthine + 5-Phospho-alpha-D-ribose 1-diphosphate (R02142, EC 2.4.2.22). Catalysed by xanthine phosphoribosyltransferase: ABAZ39_13525.
* Xanthosine 5'-phosphate => Xanthosine. Xanthosine 5'-phosphate + H2O <=> Xanthosine + Orthophosphate (R02719, EC 3.1.3.5). Catalysed by 5'/3'-nucleotidase: ABAZ39_16735; 5'-nucleotidase / UDP-sugar diphosphatase: ABAZ39_06415, ABAZ39_15280.
* Xanthosine <=> Xanthine. Xanthosine + Orthophosphate <=> Xanthine + alpha-D-Ribose 1-phosphate (R02297, EC 2.4.2.1). Catalysed by purine-nucleoside phosphorylase: ABAZ39_08915.
* (S)-Allantoin <=> (R)(-)-Allantoin (R03925, EC 5.1.99.3). Catalysed by allantoin racemase: ABAZ39_19375.
* Allantoate => (S)-Ureidoglycine. Allantoate + H2O <=> (S)-Ureidoglycine + Ammonia + CO2 (R02423, EC 3.5.3.9). Catalysed by allantoate deiminase: ABAZ39_15755.
* Urea => HCO3- + Ammonia. Urea + 2 H2O <=> HCO3- + 2 Ammonia (R13420, EC 3.5.1.5). Catalysed by urease subunit alpha: ureC (ABAZ39_07450); urease subunit beta: ureB (ABAZ39_07455); urease subunit gamma: ureA (ABAZ39_07460).
* Carbamoyl phosphate => HCO3- + Ammonia. ATP + Ammonia + HCO3- <=> ADP + Carbamoyl phosphate + H2O (R00150, EC 2.7.2.2). Catalysed by carbamate kinase: ABAZ39_11670.
* Oxamate => Oxalate + Ammonia. Oxamate + H2O <=> Oxalate + Ammonia (R11617, EC 3.5.1.126). Catalysed by oxamate amidohydrolase: ABAZ39_30245.
* ATP => AMP. ATP + H2O <=> AMP + Diphosphate (R00087, EC 3.6.1.9). Catalysed by nucleoside triphosphate diphosphatase: ABAZ39_17425.
* ATP => 3',5'-Cyclic AMP. ATP <=> 3',5'-Cyclic AMP + Diphosphate (R00089, EC 4.6.1.1). Catalysed by adenylate cyclase: ABAZ39_00335, ABAZ39_02480, ABAZ39_05120, ABAZ39_09910, ABAZ39_14340, ABAZ39_23335, ABAZ39_26685.
* 3',5'-Cyclic AMP => AMP. 3',5'-Cyclic AMP + H2O <=> AMP (R00191, EC 3.1.4.53). Catalysed by 3',5'-cyclic-AMP phosphodiesterase: ABAZ39_17695.
* GMP => IMP. IMP + Ammonia + NADP+ <=> GMP + NADPH + H+ (R01134, EC 1.7.1.7). Catalysed by GMP reductase: ABAZ39_15745.
* Guanine => GMP. GMP + Diphosphate <=> Guanine + 5-Phospho-alpha-D-ribose 1-diphosphate (R01229, EC 2.4.2.22). Catalysed by xanthine phosphoribosyltransferase: ABAZ39_13525.
* dGTP => dGMP. dGTP + H2O <=> dGMP + Diphosphate (R01855, EC 3.6.1.-). Catalysed by XTP/dITP diphosphohydrolase: ABAZ39_13665.
* dGMP <=> Deoxyguanosine. dGMP + H2O <=> Deoxyguanosine + Orthophosphate (R01968, EC 3.1.3.5, 3.1.3.89). Catalysed by 5'/3'-nucleotidase: ABAZ39_16735; 5'-nucleotidase: ABAZ39_20200; 5'-nucleotidase / UDP-sugar diphosphatase: ABAZ39_06415, ABAZ39_15280.
* dGMP <=> dGDP. ATP + dGMP <=> ADP + dGDP (R02090, EC 2.7.4.8). Catalysed by guanylate kinase: ABAZ39_19650.
* N6-Succino-2-amino-2'-deoxyadenylate => dZMP. N6-Succino-2-amino-2'-deoxyadenylate <=> dZMP + Fumarate (R12851, EC 4.3.2.2). Catalysed by adenylosuccinate lyase: ABAZ39_11135.
* dZMP => dZDP. dZMP + ATP <=> dZDP + ADP (R12852, EC 2.7.4.8). Catalysed by guanylate kinase: ABAZ39_19650.
* dZDP => dZTP. dZDP + ATP <=> dZTP + ADP (R12853, EC 2.7.4.6). Catalysed by nucleoside-diphosphate kinase: ndk.
* Deoxyguanosine <=> Guanine. Deoxyguanosine + Orthophosphate <=> Guanine + 2-Deoxy-D-ribose 1-phosphate (R01969, EC 2.4.2.1). Catalysed by purine-nucleoside phosphorylase: ABAZ39_08915.
* dGTP => Deoxyguanosine. dGTP + H2O <=> Deoxyguanosine + Triphosphate (R01856, EC 3.1.5.1). Catalysed by dGTPase: ABAZ39_16670.
* GTP => GMP. GTP + H2O <=> GMP + Diphosphate (R00426, EC 3.6.1.9). Catalysed by nucleoside triphosphate diphosphatase: ABAZ39_17425.
* GTP => Guanosine 3'-diphosphate 5'-triphosphate. ATP + GTP <=> AMP + Guanosine 3'-diphosphate 5'-triphosphate (R00429, EC 2.7.6.5). Catalysed by GTP diphosphokinase / guanosine-3',5'-bis(diphosphate) 3'-diphosphatase: ABAZ39_04050, ABAZ39_17765.
* Guanosine 3'-diphosphate 5'-triphosphate <=> Guanosine 3',5'-bis(diphosphate). Guanosine 3'-diphosphate 5'-triphosphate + H2O <=> Guanosine 3',5'-bis(diphosphate) + Orthophosphate (R03409, EC 3.6.1.11, 3.6.1.40). Catalysed by exopolyphosphatase / guanosine-5'-triphosphate,3'-diphosphate pyrophosphatase: ABAZ39_18845, ABAZ39_19540.
* Guanosine 3',5'-bis(diphosphate) <=> GDP. Guanosine 3',5'-bis(diphosphate) + H2O <=> GDP + Diphosphate (R00336, EC 3.1.7.2). Catalysed by GTP diphosphokinase / guanosine-3',5'-bis(diphosphate) 3'-diphosphatase: ABAZ39_04050, ABAZ39_17765.
* GTP => 3',5'-Cyclic GMP. GTP <=> 3',5'-Cyclic GMP + Diphosphate (R00434, EC 4.6.1.1). Catalysed by adenylate cyclase: ABAZ39_00335, ABAZ39_02480, ABAZ39_05120, ABAZ39_09910, ABAZ39_14340, ABAZ39_23335, ABAZ39_26685.
* IDP <=> ITP. ATP + IDP <=> ADP + ITP (R00722, EC 2.7.4.6). Catalysed by nucleoside-diphosphate kinase: ndk.
* ITP => IMP. ITP + H2O <=> IMP + Diphosphate (R00720, EC 3.6.1.66). Catalysed by XTP/dITP diphosphohydrolase: ABAZ39_13665; nucleoside triphosphate diphosphatase: ABAZ39_17425.
* ADP-ribose => D-Ribose 5-phosphate. ADP-ribose + H2O <=> AMP + D-Ribose 5-phosphate (R01054, EC 3.6.1.13, 3.6.1.-). Catalysed by ADP-ribose diphosphatase: ABAZ39_01080, ABAZ39_06235, nudF (ABAZ39_06605), ABAZ39_33175.
* alpha-D-Ribose 1-phosphate <=> D-Ribose 5-phosphate (R01057, EC 5.4.2.2). Catalysed by phosphoglucomutase: ABAZ39_00825.
* XTP => Xanthosine 5'-phosphate. XTP + H2O <=> Xanthosine 5'-phosphate + Diphosphate (R02720, EC 3.6.1.66). Catalysed by XTP/dITP diphosphohydrolase: ABAZ39_13665.
* dIDP <=> dITP. ATP + dIDP <=> ADP + dITP (R03530, EC 2.7.4.6). Catalysed by nucleoside-diphosphate kinase: ndk.
* dITP => 2'-Deoxyinosine 5'-phosphate. dITP + H2O <=> 2'-Deoxyinosine 5'-phosphate + Diphosphate (R03531, EC 3.6.1.66). Catalysed by XTP/dITP diphosphohydrolase: ABAZ39_13665.
* 2',3'-Cyclic AMP => 3'-AMP. 2',3'-Cyclic AMP + H2O <=> 3'-AMP (R03537, EC 3.1.4.16). Catalysed by 2',3'-cyclic-nucleotide 2'-phosphodiesterase: ABAZ39_04750.
* 3'-AMP => Adenosine. 3'-AMP + H2O <=> Adenosine + Orthophosphate (R01562, EC 3.1.3.6). Catalysed by 5'/3'-nucleotidase: ABAZ39_16735.
* 2',3'-Cyclic GMP => Guanosine 3'-phosphate. 2',3'-Cyclic GMP + H2O <=> Guanosine 3'-phosphate (R05135, EC 3.1.4.16). Catalysed by 2',3'-cyclic-nucleotide 2'-phosphodiesterase: ABAZ39_04750.
* Guanosine 3'-phosphate => Guanosine. Guanosine 3'-phosphate + H2O <=> Guanosine + Orthophosphate (R02148, EC 3.1.3.6). Catalysed by 5'/3'-nucleotidase: ABAZ39_16735.
* Sulfate => Adenylyl sulfate. ATP + Sulfate <=> Diphosphate + Adenylyl sulfate (R00529, EC 2.7.7.4). Catalysed by bifunctional enzyme CysN/CysC: ABAZ39_06030, ABAZ39_33425; sulfate adenylyltransferase subunit 2: ABAZ39_06025, ABAZ39_33430.
* Adenylyl sulfate => 3'-Phosphoadenylyl sulfate. ATP + Adenylyl sulfate <=> ADP + 3'-Phosphoadenylyl sulfate (R00509, EC 2.7.1.25). Catalysed by bifunctional enzyme CysN/CysC: ABAZ39_06030, ABAZ39_33425.

Compounds on the reference map, across all species:
ATP; ADP; CO2; Ammonia; AMP; GDP; Glycine; DNA; GTP; RNA; Glyoxylate; 3'-Phosphoadenylyl sulfate; Adenosine 3',5'-bisphosphate; Sulfate; L-Glutamine; ITP; Urea; IDP; D-Ribose 5-phosphate; 5-Phospho-alpha-D-ribose 1-diphosphate; IMP; dATP; GMP; Adenine; Carbamoyl phosphate; dADP; Oxalate; Adenosine; Adenylyl sulfate; Guanine; Hypoxanthine; dGTP; HCO3-; Inosine; ADP-ribose; Deoxyguanosine; dAMP; dGDP; dGMP; Urate; Xanthine; Guanosine; Allantoate; Deoxyadenosine; 3',5'-Cyclic AMP; (S)-Ureidoglycolate; alpha-D-Ribose 1-phosphate; Xanthosine 5'-phosphate; XTP; Oxalureate; 3',5'-Cyclic GMP; Guanosine 3',5'-bis(diphosphate); P1,P4-Bis(5'-adenosyl)tetraphosphate; P1,P4-Bis(5'-guanosyl) tetraphosphate; dIDP; dITP; 3'-AMP; Oxamate; Xanthosine; (S)-Ureidoglycine; (R)(-)-Allantoin; (S)-Allantoin; 2',3'-Cyclic AMP; N-Formiminoglycine; 5-Phosphoribosylamine; Aminoimidazole ribotide; Adenosine tetraphosphate; Inosine 5'-tetraphosphate; N6-(1,2-Dicarboxyethyl)-AMP; 5'-Phosphoribosylglycinamide; 5-Amino-4-imidazolecarboxyamide; 5'-Phosphoribosyl-N-formylglycinamide; P1,P4-Bis(5'-xanthosyl) tetraphosphate; Guanosine 3'-diphosphate 5'-triphosphate; 2-(Formamido)-N1-(5'-phosphoribosyl)acetamidine; 1-(5'-Phosphoribosyl)-5-amino-4-imidazolecarboxamide; 1-(5'-Phosphoribosyl)-5-formamido-4-imidazolecarboxamide; 1-(5-Phospho-D-ribosyl)-5-amino-4-imidazolecarboxylate; 1-(5'-Phosphoribosyl)-5-amino-4-(N-succinocarboxamide)-imidazole; 5-Aminoimidazole; Deoxyinosine; Urate-3-ribonucleoside; 5-Ureido-4-imidazole carboxylate; 5-Amino-4-imidazole carboxylate; Acetyl adenylate; Guanosine 3'-phosphate; 2',3'-Cyclic GMP; Imidazolone; 2'-Deoxyinosine 5'-phosphate; P1,P3-Bis(5'-adenosyl) triphosphate; 5'-Benzoylphosphoadenosine; 5'-Butyrylphosphoinosine; 5-Hydroxyisourate; 5-Hydroxy-2-oxo-4-ureido-2,5-dihydro-1H-imidazole-5-carboxylate; 5-Carboxyamino-1-(5-phospho-D-ribosyl)imidazole; N6-Succino-2-amino-2'-deoxyadenylate; dZMP; dZDP; dZTP; 8-Hydroxyadenine; 2,8-Dihydroxyadenine

Modules complete in this genome:
* De novo purine biosynthesis, PRPP + glutamine => IMP (M00048)
* Adenine ribonucleotide biosynthesis, IMP => ADP,ATP (M00049)
* Guanine ribonucleotide biosynthesis, IMP => GDP,GTP (M00050)
* Deoxyribonucleotide biosynthesis, ADP/GDP/CDP/UDP => dATP/dGTP/dCTP/dUTP (M00053)
* PRPP biosynthesis, ribose-5P => PRPP (M00005)
* Guanine ribonucleotide degradation, GMP => Urate (M00959)
* Adenine ribonucleotide degradation, AMP => Urate (M00958)

Related pathways:
* Pentose phosphate pathway; Arginine biosynthesis; Alanine, aspartate and glutamate metabolism; Glycine, serine and threonine metabolism; Histidine metabolism; Glyoxylate and dicarboxylate metabolism; Thiamine metabolism; Riboflavin metabolism; Folate biosynthesis
